Quorum sensing - Victivallales bacterium CCUG 44730
KEGG pathway vbc02024
Organism: Victivallales bacterium CCUG 44730 (Prokaryotes > Bacteria > Lentisphaerota > unclassified Victivallales)
Genes are placed on KEGG's reference pathway by orthology. The organism may not use every step.
Class: Cellular Processes > Cellular community - prokaryotes

[Genes]
  trpE (C5Q97_20950): anthranilate synthase component I [K01657; EC 4.1.3.27]
  C5Q97_20955: aminodeoxychorismate/anthranilate synthase component II [K01658; EC 4.1.3.27]
  C5Q97_13405: 3-deoxy-7-phosphoheptulonate synthase [K01626; EC 2.5.1.54]
  C5Q97_07385: amino acid permease [K20265]
  C5Q97_05880: hypothetical protein [K01999]
  C5Q97_10930: hypothetical protein [K01999]
  C5Q97_04925: hypothetical protein [K20333]
  ribD (C5Q97_11515): bifunctional diaminohydroxyphosphoribosylaminopyrimidine deaminase/5-amino-6-(5-phosphoribosylamino)uracil reductase RibD [K11752; EC 3.5.4.26, 1.1.1.193]
  C5Q97_12445: hypothetical protein [K02035]
  C5Q97_13415: hypothetical protein [K02035]
  C5Q97_10350: diguanylate cyclase [K02033]
  C5Q97_07980: hypothetical protein [K02033]
  C5Q97_16315: hypothetical protein [K02034]
  C5Q97_07635: peptide ABC transporter permease [K02034]
  C5Q97_00580: ABC transporter permease [K02034]
  C5Q97_00365: ABC transporter ATP-binding protein [K02031]
  C5Q97_09080: hypothetical protein [K03217]
  C5Q97_04895: hypothetical protein [K12257]
  C5Q97_17155: hypothetical protein [K12257]
  secE (C5Q97_13580): preprotein translocase subunit SecE [K03073]
  secG (C5Q97_12375): preprotein translocase subunit SecG [K03075]
  C5Q97_11230: preprotein translocase subunit SecY [K03076]
  yajC (C5Q97_17150): preprotein translocase subunit YajC [K03210]
  secA (C5Q97_12980): preprotein translocase subunit SecA [K03070; EC 7.4.2.8]
  C5Q97_11510: signal recognition particle-docking protein FtsY [K03110]
  C5Q97_08515: signal recognition particle protein [K03106; EC 3.6.5.4]
